MapMan bin: RNA processing > pre-mRNA splicing > spliceosome assembly and disassembly > RNA helicase activities > RNA helicase (Brr2)
Species: Gossypium hirsutum
Database: MapMan bin assignment (PLAZA 5.0)
Identifier: 16.2.7.1.4
Parent bin: RNA processing > pre-mRNA splicing > spliceosome assembly and disassembly > RNA helicase activities

Genes assigned to this bin (4):
Gohir.A10G187300, Gohir.A12G182100, Gohir.D10G194400, Gohir.D12G185001
